Organism: Nitratireductor basaltis. Proteins placed by automatic annotation (unreviewed entries).

Sub-pathway: 2-amino-4-hydroxy-6-hydroxymethyl-7,8-dihydropteridine diphosphate from 7,8-dihydroneopterin triphosphate
Step 3 of 4: dihydroneopterin aldolase (EC 4.1.2.25). Genes: EL18_01178 (A0A084UB12)
  7,8-dihydroneopterin = 6-hydroxymethyl-7,8-dihydropterin + glycolaldehyde [RHEA:10540]

Sub-pathway: 7,8-dihydrofolate from 2-amino-4-hydroxy-6-hydroxymethyl-7,8-dihydropteridine diphosphate and 4-aminobenzoate
Step 1 of 2: dihydropteroate synthase (EC 2.5.1.15). Genes: EL18_01179 (A0A084UB13)
  (7,8-dihydropterin-6-yl)methyl diphosphate + 4-aminobenzoate = 7,8-dihydropteroate + diphosphate [RHEA:19949]
Step 2 of 2: tetrahydrofolate synthase (EC 6.3.2.17); dihydrofolate synthase (EC 6.3.2.12). Genes: EL18_02725 (A0A084U688)
  (6S)-5,6,7,8-tetrahydrofolyl-(gamma-L-Glu)(n) + L-glutamate + ATP = (6S)-5,6,7,8-tetrahydrofolyl-(gamma-L-Glu)(n+1) + ADP + phosphate + H(+) [RHEA:10580]
  7,8-dihydropteroate + L-glutamate + ATP = 7,8-dihydrofolate + ADP + phosphate + H(+) [RHEA:23584]
  (6R)-5,10-methylenetetrahydrofolyl-(gamma-L-Glu)(n) + L-glutamate + ATP = (6R)-5,10-methylenetetrahydrofolyl-(gamma-L-Glu)(n+1) + ADP + phosphate + H(+) [RHEA:51912]
  10-formyltetrahydrofolyl-(gamma-L-Glu)(n) + L-glutamate + ATP = 10-formyltetrahydrofolyl-(gamma-L-Glu)(n+1) + ADP + phosphate + H(+) [RHEA:51904]

Sub-pathway: 5,6,7,8-tetrahydrofolate from 7,8-dihydrofolate
Step 1 of 1: dihydrofolate reductase (EC 1.5.1.3). Genes: EL18_00747 (A0A084U9U3)
  (6S)-5,6,7,8-tetrahydrofolate + NADP(+) = 7,8-dihydrofolate + NADPH + H(+) [RHEA:15009]

Not placed at a step:
Other members. Genes: EL18_01177 (A0A084UB11)

Pathway: tetrahydrofolate biosynthesis (cofactor biosynthesis) in Nitratireductor basaltis.
